Organism: Actinacidiphila paucisporea. Proteins placed by automatic annotation (unreviewed entries).

Sub-pathway: 2-amino-4-hydroxy-6-hydroxymethyl-7,8-dihydropteridine diphosphate from 7,8-dihydroneopterin triphosphate
Step 3 of 4: dihydroneopterin aldolase (EC 4.1.2.25). Genes: SAMN05216499_11043 (A0A1M7HTM4)
  7,8-dihydroneopterin = 6-hydroxymethyl-7,8-dihydropterin + glycolaldehyde [RHEA:10540]
Step 4 of 4: 2-amino-4-hydroxy-6-hydroxymethyldihydropteridine diphosphokinase (EC 2.7.6.3). Genes: SAMN05216499_11042 (A0A1M7HTI8)
  6-hydroxymethyl-7,8-dihydropterin + ATP = (7,8-dihydropterin-6-yl)methyl diphosphate + AMP + H(+) [RHEA:11412]

Sub-pathway: 7,8-dihydrofolate from 2-amino-4-hydroxy-6-hydroxymethyl-7,8-dihydropteridine diphosphate and 4-aminobenzoate
Step 1 of 2: dihydropteroate synthase (EC 2.5.1.15). Genes: SAMN05216499_11045 (A0A1M7HU54)
  (7,8-dihydropterin-6-yl)methyl diphosphate + 4-aminobenzoate = 7,8-dihydropteroate + diphosphate [RHEA:19949]

Not placed at a step:
Other members. Genes: SAMN05216499_101475 (A0A1M6UTI8)

Pathway: tetrahydrofolate biosynthesis (cofactor biosynthesis) in Actinacidiphila paucisporea.
